One subsystem of Gut microbiome atlas model msp_1712, a genome-scale metabolic model of unclassified Clostridiales 3 (metagenomic species pangenome msp_1712): 3 reactions.
The model file names no subsystems; reactions are grouped by the subsystem or pathway that their identifiers have in BiGG, VMH, KEGG or MetaCyc, so a group may be only a fragment of its pathway.

1. L-Glutamate racemase, EC 5.1.1.3
   L-Glutamate <-> D-Glutamate  (cytosol)

2. UDP-N-acetylmuramoyl-L-alanine:D-glutamate ligase(ADP-forming), EC 6.3.2.9
   ATP + D-Glutamate + UDP-N-acetylmuramoyl-L-alanine -> ADP + Phosphate + H+ + UDP-N-acetylmuramoyl-L-alanyl-D-glutamate  (cytosol)

3. UDP-N-acetylmuramate:L-alanine ligase (ADP-forming), EC 6.3.2.8
   ATP + L-Alanine + UDP-MurNAc -> ADP + Phosphate + H+ + UDP-N-acetylmuramoyl-L-alanine  (cytosol)

Subsystem: D-Glutamine and D-glutamate metabolism